Type IVB secretion/DNA transfer system in Candidatus Melainabacteria bacterium

Genome GCA_016699165.1 (Other_Bacteria); 1 of 7 orthologous groups present.

- DotG, Type IVB secretion/DNA transfer system protein DotG/IcmE, contains pentapeptide repeats (COG1357): IPG59_19545 (QQR57154.1, 425 aa)
Not found in this genome: DotC (COG6034), DotD (COG6035), DotE (COG6036), DotF (COG6037), DotH (COG6038), DotN (COG6039)
